Organism: Lolium perenne
Source: MapMan bin assignment (PLAZA 5.0)

Genes assigned to this bin (3):
- V3.Lp_chr3_0G22778
- V3.Lp_chr4_0G17776
- V3.Lp_chr4_0G16672

MapMan bin: Chromatin organisation > chromatin structure > structure modulation > regulatory factor (DEK)
Identifier: 12.1.4.1
Parent bin: Chromatin organisation > chromatin structure > structure modulation
